Tyrosine metabolism in Seinonella peptonophila DSM 44666
Subsystem of EMBL GEMs Seinonella peptonophila DSM 44666, a genome-scale metabolic model of Seinonella peptonophila DSM 44666. It holds 4 reactions and 1 gene.
The model file names no subsystems; reactions are grouped by the subsystem or pathway that their identifiers have in BiGG, VMH, KEGG or MetaCyc, so a group may be only a fragment of its pathway.

reaction | equation | compartment | EC | gene rule | PMID
4C2HM6SADH: 4 carboxy 2 hydroxymuconate 6 semialdehyde dehydrogenase | H2O + Nicotinamide adenine dinucleotide + 2-Hydroxy-5-carboxymethylmuconate-Semialdehyde → 2 H+ + Nicotinamide adenine dinucleotide - reduced + 5-Carboxymethyl-2-hydroxymuconate | cytosol | 1.2.1.60 | - | -
5CM2HMUDI: 5 carboxymethyl 2 hydroxymuconate delta isomerase | 5-Carboxymethyl-2-hydroxymuconate → 5-Carboxy-2-oxohept-3-enedioate | cytosol | 5.3.3.10 | - | -
5C2O3EDDC: 5 carboxy 2 oxohept 3 enedioate decarboxylation | H+ + 5-Carboxy-2-oxohept-3-enedioate → CO2 + 2-Hydroxyhepta-2-4-dienedioate | cytosol | - | - | -
HHDDI: 2-hydroxyhepta-2,4-diene-1,7-dioate isomerase | 2-Hydroxyhepta-2-4-dienedioate ⇌ 2-Oxohept-3-ene-1,7-dioate | cytosol | - | WP_073154039.1 | -